Pathway: Methane metabolism - Permianibacter aggregans
KEGG pathway pagr00680
Organism: Permianibacter aggregans (Prokaryotes > Bacteria > other Gammaproteobacteria > Permianibacter)
Genes are placed on KEGG's reference pathway by orthology. The organism may not use every step.
Class: Metabolism > Energy metabolism

[Serine biosynthesis, glycerate-3P => serine (module M00020, complete in this genome)]
1. 3-Phospho-D-glycerate => 3-Phosphonooxypyruvate. 3-Phospho-D-glycerate + NAD+ <=> 3-Phosphonooxypyruvate + NADH + H+ (R01513, EC 1.1.1.95). Catalysed by D-3-phosphoglycerate dehydrogenase / 2-oxoglutarate reductase: serA (E2H98_10445).
2. 3-Phosphonooxypyruvate => O-Phospho-L-serine. O-Phospho-L-serine + 2-Oxoglutarate <=> 3-Phosphonooxypyruvate + L-Glutamate (R04173, EC 2.6.1.52). Catalysed by phosphoserine aminotransferase: serC (E2H98_17210).
3. O-Phospho-L-serine => L-Serine. O-Phospho-L-serine + H2O <=> L-Serine + Orthophosphate (R00582, EC 3.1.3.3). Catalysed by phosphoserine phosphatase: serB (E2H98_13365).

[Formaldehyde assimilation, serine pathway (module M00346, partly present)]
1. Glycine => L-Serine. 5,10-Methylenetetrahydrofolate + Glycine + H2O <=> Tetrahydrofolate + L-Serine (R00945, EC 2.1.2.1). Catalysed by glycine hydroxymethyltransferase: E2H98_05330.
2. L-Serine => Hydroxypyruvate. Reaction R00588. No gene is listed for this step.
3. Hydroxypyruvate => D-Glycerate. D-Glycerate + NAD+ <=> Hydroxypyruvate + NADH + H+ (R01388, EC 1.1.1.29). Catalysed by glycerate dehydrogenase: E2H98_09945.
4. D-Glycerate => 2-Phospho-D-glycerate. D-Glycerate + ATP <=> 2-Phospho-D-glycerate + ADP (R08572, EC 2.7.1.165). Catalysed by glycerate 2-kinase: E2H98_16295.
5. 2-Phospho-D-glycerate <=> Phosphoenolpyruvate. 2-Phospho-D-glycerate <=> Phosphoenolpyruvate + H2O (R00658, EC 4.2.1.11). Catalysed by enolase 1/2/3: E2H98_03740.
6. Phosphoenolpyruvate => Oxaloacetate. Reaction R00345. No gene is listed for this step.
7. Oxaloacetate => (S)-Malate. (S)-Malate + NAD+ <=> Oxaloacetate + NADH + H+ (R00342, EC 1.1.1.37). Catalysed by malate dehydrogenase: E2H98_06945.
8. (S)-Malate => L-Malyl-CoA. Reaction R01256. No gene is listed for this step.
9. L-Malyl-CoA => Glyoxylate. Reaction R00473. No gene is listed for this step.
10. Glyoxylate => Glycine. Reaction R00588. No gene is listed for this step.

[Formaldehyde assimilation, xylulose monophosphate pathway (module M00344, partly present)]
1. Formaldehyde => Glycerone. Reaction R01440. No gene is listed for this step.
2. Glycerone => Glycerone phosphate. Reaction R01011. No gene is listed for this step.
3. Glycerone phosphate <=> D-Fructose 1,6-bisphosphate. D-Fructose 1,6-bisphosphate <=> Glycerone phosphate + D-Glyceraldehyde 3-phosphate (R01068, EC 4.1.2.13). Catalysed by fructose-bisphosphate aldolase, class I: E2H98_18945; fructose-bisphosphate aldolase, class II: E2H98_10385.
4. D-Fructose 1,6-bisphosphate => D-Fructose 6-phosphate. D-Fructose 1,6-bisphosphate + H2O <=> D-Fructose 6-phosphate + Orthophosphate (R00762, EC 3.1.3.11). Catalysed by fructose-1,6-bisphosphatase I: E2H98_06260.

[Further reactions]
Acetate <=> Acetyl phosphate. ATP + Acetate <=> ADP + Acetyl phosphate (R00315, EC 2.7.2.1). Catalysed by acetate kinase: E2H98_00215.
Acetate <=> Acetyl-CoA. ATP + Acetate + CoA <=> AMP + Diphosphate + Acetyl-CoA (R00235, EC 6.2.1.1). Catalysed by acetyl-CoA synthetase: E2H98_04125, acs (E2H98_16875).
(2R)-3-Sulfolactate => 3-Sulfopyruvate. (2R)-3-Sulfolactate + NAD+ <=> 3-Sulfopyruvate + NADH + H+ (R07136, EC 1.1.1.37). Catalysed by malate dehydrogenase: E2H98_06945.
D-Fructose 6-phosphate => D-Fructose 1,6-bisphosphate. ATP + D-Fructose 6-phosphate <=> ADP + D-Fructose 1,6-bisphosphate (R00756, EC 2.7.1.11). Catalysed by ATP-dependent phosphofructokinase / diphosphate-dependent phosphofructokinase: E2H98_14595.
L-Serine => 5,10-Methylenetetrahydromethanopterin. L-Serine + 5,6,7,8-Tetrahydromethanopterin <=> 5,10-Methylenetetrahydromethanopterin + Glycine + H2O (R09099, EC 2.1.2.1). Catalysed by glycine hydroxymethyltransferase: E2H98_05330.
2-Phospho-D-glycerate <=> 3-Phospho-D-glycerate (R01518, EC 5.4.2.12). Catalysed by 2,3-bisphosphoglycerate-independent phosphoglycerate mutase: E2H98_10830.
Pyruvate => Phosphoenolpyruvate. ATP + Pyruvate + H2O <=> AMP + Phosphoenolpyruvate + Orthophosphate (R00199, EC 2.7.9.2). Catalysed by pyruvate, water dikinase: ppsA (E2H98_18600).
S-(Hydroxymethyl)glutathione => S-Formylglutathione. S-(Hydroxymethyl)glutathione + NAD+ <=> S-Formylglutathione + NADH + H+ (R06983, EC 1.1.1.284). Catalysed by S-(hydroxymethyl)glutathione dehydrogenase / alcohol dehydrogenase: E2H98_09025.
S-Formylglutathione => Formate. S-Formylglutathione + H2O <=> Formate + Glutathione (R00527, EC 3.1.2.12). Catalysed by S-formylglutathione hydrolase: fghA (E2H98_09030).

[Modules complete in this genome]
Serine biosynthesis, glycerate-3P => serine (M00020)
